AMP biosynthesis via salvage pathway in Thioalbus denitrificans

Class: Purine metabolism. Proteins placed by automatic annotation (unreviewed entries).

Sub-pathway: AMP from ADP
Step 1 of 1: adenylate kinase (EC 2.7.4.3). Genes: adk (DFQ59_10439, A0A369CA47), adk (DFQ59_101441, A0A369CGE4)
  AMP + ATP = 2 ADP [RHEA:12973]
